Arginine and proline metabolism in Arcobacter cibarius LMG 21996
Subsystem of EMBL GEMs Arcobacter cibarius LMG 21996, a genome-scale metabolic model of Arcobacter cibarius LMG 21996. It holds 24 reactions and 19 genes.
The model file names no subsystems; reactions are grouped by the subsystem or pathway that their identifiers have in BiGG, VMH, KEGG or MetaCyc, so a group may be only a fragment of its pathway.

reaction | equation | compartment | EC | gene rule | PMID
ACOTA: Acetylornithine transaminase | N2-Acetyl-L-ornithine + 2-Oxoglutarate <-> N-Acetyl-L-glutamate 5-semialdehyde + L-Glutamate | cytosol | 2.6.1.11 | WP_024774578.1 | -
AGPR: N-acetyl-g-glutamyl-phosphate reductase | N-Acetyl-L-glutamate 5-semialdehyde + NADP+ + Phosphate <-> N-Acetyl-L-glutamyl 5-phosphate + H+ + NADPH | cytosol | 1.2.1.38 | WP_024776027.1 | -
ACGS: N-acetylglutamate synthase | Acetyl-CoA + L-Glutamate -> N-Acetyl-L-glutamate + CoA + H+ | cytosol | 2.3.1.1 | WP_024775423.1 or WP_024776178.1 | -
ACGK: Acetylglutamate kinase | N-Acetyl-L-glutamate + ATP -> N-Acetyl-L-glutamyl 5-phosphate + ADP | cytosol | 2.7.2.8 | WP_024775694.1 | -
GLU5K: Glutamate 5-kinase | ATP + L-Glutamate -> ADP + L-Glutamate 5-phosphate | cytosol | 2.7.2.11 | WP_024775896.1 | -
G5SD: Glutamate-5-semialdehyde dehydrogenase | L-Glutamate 5-phosphate + H+ + NADPH -> L-Glutamate 5-semialdehyde + NADP+ + Phosphate | cytosol | 1.2.1.41 | WP_024774736.1 | -
G5SADs: L-glutamate 5-semialdehyde dehydratase (spontaneous) | L-Glutamate 5-semialdehyde -> 1-Pyrroline-5-carboxylate + H+ + H2O | cytosol | - | none (spontaneous) | -
P5CR: Pyrroline-5-carboxylate reductase | 1-Pyrroline-5-carboxylate + 2 H+ + NADPH -> NADP+ + L-Proline | cytosol | 1.5.1.2 | WP_024775934.1 | -
P5CRx: Pyrroline-5-carboxylate reductase(nadh) | 1-Pyrroline-5-carboxylate + 2 H+ + NADH -> NAD+ + L-Proline | cytosol | 1.5.99.8 | WP_024775934.1 | -
ADMDC: Adenosylmethionine decarboxylase | S-Adenosyl-L-methionine + H+ -> S-Adenosylmethioninamine + CO2 | cytosol | 4.1.1.50 | - | -
SPMS: Spermidine synthase | S-Adenosylmethioninamine + Putrescine -> 5-Methylthioadenosine + H+ + Spermidine | cytosol | 2.5.1.16 | WP_024775385.1 | -
MTAN: Methylthioadenosine nucleosidase | 5-Methylthioadenosine + H2O -> 5-Methylthio-D-ribose + Adenine | cytosol | 3.2.2.9 | WP_024775917.1 | -
GSPMDS: Glutathionylspermidine synthetase | ATP + Reduced glutathione + Spermidine -> ADP + Glutathionylspermidine + H+ + Phosphate | cytosol | 6.3.1.8, 6.3.1.9 | WP_034218612.1 | -
GSPMDA: Glutathionylspermidine amidase | Glutathionylspermidine + H2O -> Reduced glutathione + Spermidine | cytosol | 3.5.1.-, 3.5.1.78 | WP_034218612.1 | -
CBPS: Carbamoyl-phosphate synthase (glutamine-hydrolysing) | 2 ATP + L-Glutamine + H2O + Bicarbonate -> 2 ADP + Carbamoyl phosphate + L-Glutamate + 2 H+ + Phosphate | cytosol | 6.3.5.5 | WP_024774436.1 and WP_024775091.1 | -
OCBT: Ornithine carbamoyltransferase | Carbamoyl phosphate + Ornithine <-> L-Citrulline + H+ + Phosphate | cytosol | 2.1.3.3 | WP_024775053.1 | -
ARGSS: Argininosuccinate synthase | L-Aspartate + ATP + L-Citrulline -> AMP + N(omega)-(L-Arginino)succinate + H+ + Diphosphate | cytosol | 6.3.4.5 | WP_024774922.1 | -
ARGSL: Argininosuccinate lyase | N(omega)-(L-Arginino)succinate <-> L-Arginine + Fumarate | cytosol | 4.3.2.1 | WP_024775953.1 | -
ARGDC: Arginine decarboxylase | L-Arginine + H+ -> Agmatine + CO2 | cytosol | 4.1.1.19 | WP_024776160.1 | -
AGMT: Agmatinase | Agmatine + H2O -> Putrescine + Urea | cytosol | 3.5.3.11 | WP_024775406.1 | -
PTRCTA: Putrescine Transaminase | 2-Oxoglutarate + Putrescine -> 4-Aminobutanal + L-Glutamate | cytosol | 2.6.1.82 | - | -
ORNTA: Ornithine transaminase | 2-Oxoglutarate + Ornithine -> L-Glutamate + L-Glutamate 5-semialdehyde | cytosol | 2.6.1.13 | WP_024774578.1 | -
SSALx: Succinate-semialdehyde dehydrogenase (NAD) | H2O + NAD+ + Succinic semialdehyde -> 2 H+ + NADH + Succinate | cytosol | 1.2.1.24 | WP_024775737.1 | -
SSALy: Succinate-semialdehyde dehydrogenase (NADP) | H2O + NADP+ + Succinic semialdehyde -> 2 H+ + NADPH + Succinate | cytosol | 1.2.1.79 | WP_024775737.1 | -

Genes: WP_024775694.1, WP_024775423.1, WP_024776178.1, WP_024774578.1, WP_024775406.1, WP_024776027.1, WP_024776160.1, WP_024775953.1, WP_024774922.1, WP_024774436.1, WP_024775091.1, WP_024774736.1, WP_024775896.1, WP_034218612.1, WP_024775917.1, WP_024775053.1, WP_024775934.1, WP_024775385.1, WP_024775737.1